# Protein export - Sulfuriferula sp. AH1
KEGG pathway sulf03060
Organism: Sulfuriferula sp. AH1 (Prokaryotes > Bacteria > Betaproteobacteria > Sulfuriferula)
Projected from a reference pathway through KEGG orthologs, so not all of it need apply to this organism.
Class: Genetic Information Processing > Folding, sorting and degradation

## Genes
  CAP31_12050: preprotein translocase subunit SecY [K03076]
  CAP31_12215: preprotein translocase subunit SecE [K03073]
  CAP31_02815: preprotein translocase subunit SecG [K03075]
  CAP31_05670: protein translocase subunit SecD [K03072]
  CAP31_05665: protein translocase subunit SecF [K03074]
  CAP31_05675: preprotein translocase subunit YajC [K03210]
  CAP31_14480: membrane protein insertase YidC [K03217]
  CAP31_02220: preprotein translocase subunit SecA [K03070; EC 7.4.2.8]
  CAP31_12585: protein-export chaperone SecB [K03071]
  CAP31_11525: signal recognition particle protein [K03106; EC 3.6.5.4]
  ffs (CAP31_11715): signal recognition particle sRNA small type [K01983]
  CAP31_13395: signal recognition particle-docking protein FtsY [K03110]
  CAP31_14585: arsenical pump-driving ATPase [K01551; EC 7.3.2.7, 7.3.-.-]
  CAP31_09025: arsenical pump-driving ATPase [K01551; EC 7.3.2.7, 7.3.-.-]
  CAP31_09070: twin-arginine translocase subunit TatA [K03116]
  CAP31_05275: twin-arginine translocase subunit TatA [K03116]
  CAP31_09065: twin-arginine translocase subunit TatB [K03117]
  CAP31_05270: twin-arginine translocase subunit TatB [K03117]
  CAP31_05265: twin-arginine translocase subunit TatC [K03118]
  CAP31_04820: signal peptidase I [K03100; EC 3.4.21.89]
  CAP31_03485: signal peptidase II [K03101; EC 3.4.23.36]
